# Hippo signaling pathway - Antechinus flavipes (yellow-footed antechinus)
KEGG pathway afz04390
Organism: Antechinus flavipes (yellow-footed antechinus) (Eukaryotes > Animals > Mammals > other Metatheria)
Projected from a reference pathway through KEGG orthologs, so not all of it need apply to this organism.
Class: Environmental Information Processing > Signal transduction

Interactions and regulation (reference wiring, genes placed by orthology)
  Key: -> activation, -| inhibition, => induced expression, =| repressed expression, --- binding, -+- dissociation, ..> indirect effect, -/- lost interaction, ... state change.
  CRB1 --- CRB1
  CDH1 --- CDH1
  PARD3 --- PARD6G group (PARD6G, PARD6A, PARD6B, 127561495 [PARD6])
  PARD6G group --- PRKCZ/PRKCI
  PATJ --- PALS1
  PALS1 --- AMOT
  AMOT --- YAP1/WWTR1
  the complex of LLGL2 + SCRIB + DLG1 group (DLG1, DLG2, DLG3, DLG4, DLG5) -| YAP1/WWTR1 (indirect effect)
  the complex of WWC1 + NF2/127558742 [NF2] + FRMD1/FRMD6 -> STK3 (indirect effect)
  STK3 -> LATS2/LATS1; MOB1A (phosphorylation)
  LATS2/LATS1 -| YAP1/WWTR1 (phosphorylation)
  FBXW11/BTRC -| YAP1/WWTR1
  CSNK1D/CSNK1E -| YAP1/WWTR1
  the complex of YAP1/WWTR1 + TP73 => BBC3
  the complex of YAP1/WWTR1 + TEAD4/TEAD1/TEAD3 => CCN2; GLI2
  TGFB1/TGFB2/TGFB3 -> TGFBR1/TGFBR2
  TGFBR1/TGFBR2 -> SMAD2/SMAD3 (phosphorylation)
  SMAD2/SMAD3 -> BMPR1A/BMPR1B/BMPR2; SMAD1 group (SMAD1, 127539077 [SMAD1], 127556942 [SMAD1], 127556943 [SMAD1], 127556944 [SMAD1]) (phosphorylation)
  SMAD2/SMAD3 --- SMAD4
  BMPR1A/BMPR1B/BMPR2 -> SMAD1 group (phosphorylation)
  SMAD1 group --- SMAD4
  YAP1 -| TGFBR1/TGFBR2; SMAD2/SMAD3
  RASSF6 -| STK3
  RASSF1 -> STK3
  PPP2CB group (PPP2CB, PPP2CA, PPP2R1B, PPP2R1A, PPP2R2C, PPP2R2A, PPP2R2B, PPP2R2D, 127539655 [PPP2C]) -| STK3 (dephosphorylation)
  PPP2CB group -> YAP1/WWTR1 (dephosphorylation)
  the complex of PPP1CA/PPP1CC/PPP1CB + TP53BP2 -> YAP1/WWTR1 (dephosphorylation)
  YAP1/WWTR1 => AREG; BIRC5; AFP; ITGB2; FGF1
  the complex of SMAD4 + YAP1/WWTR1 + SMAD2/SMAD3 => SERPINE1; CCN2
  BMP2 group (BMP2, BMP4, BMP5, BMP6, BMP7, GDF5, GDF6, GDF7, AMH, 127555459 [BMP8]) -> BMPR1A/BMPR1B/BMPR2
  WNT1 group (WNT1, WNT3, WNT4, WNT6, WNT9B, WNT10A, WNT11, WNT16) -> FZD7 group (FZD7, FZD1, FZD2, FZD3, FZD4, FZD6, FZD10, FZD9)
  FZD7 group -> DVL2
  the complex of CSNK1D/CSNK1E + DVL2 -| GSK3B
  GSK3B -| the complex of CTNNB1 + APC2/APC + AXIN1/AXIN2 (phosphorylation)
  the complex of WWTR1 + YWHAZ group (YWHAZ, YWHAQ, YWHAB, YWHAE, YWHAH, YWHAG) -| CSNK1D/CSNK1E
  CTNNB1 -> TCF7 group (TCF7, TCF7L1, TCF7L2, LEF1)
  the complex of SMAD1 group + SMAD4 + YAP1 => ID1; ID2
  the complex of TCF7 group + TEAD4/TEAD1/TEAD3 + YAP1 => AXIN1/AXIN2; MYC; CCND1/CCND2/CCND3; SOX2/127542753 [SOX2]; SNAI2; BIRC5/127554917 [BIRC2_3]/127554918 [BIRC2_3]
  ACTG1 group (ACTG1, ACTB, 127540814 [ACTB_G1], 127542395 [ACTB_G1], 127547611 [ACTB_G1], 127551984 [ACTB_G1]) -> STK3 (indirect effect)
  CTNNA2/CTNNA1/CTNNA3 -> YWHAZ group
  YWHAZ group --- YAP1/WWTR1

Genes
  WNT3 (127560380): wingless-type MMTV integration site family, member 3 [K00312]
  WNT4 (127555742): wingless-type MMTV integration site family, member 4 [K00408]
  WNT6 (127553094): wingless-type MMTV integration site family, member 6 [K00445]
  WNT9B (127561361): wingless-type MMTV integration site family, member 9 [K01064]
  WNT10A (127553093): protein Wnt-10a [K01357]
  WNT11 (127555059): wingless-type MMTV integration site family, member 11 [K01384]
  WNT16 (127564690): wingless-type MMTV integration site family, member 16 [K01558]
  APC2 (127545120): adenomatous polyposis coli protein 2 [K02085]
  APC (127562546): adenomatous polyposis coli protein isoform X1 [K02085]
  CTNNB1 (127539437): catenin beta-1 isoform X1 [K02105]
  AXIN1 (127542931): axin-1 isoform X1 [K02157]
  FZD2 (127560348): frizzled 2 [K02235]
  FZD3 (127548357): frizzled 3 [K02329]
  DVL2 (127560910): segment polarity protein dishevelled homolog DVL-2 isoform X1 [K02353]
  FZD4 (127555160): frizzled-4 [K02354]
  FZD6 (127544354): frizzled 6 [K02376]
  FZD7 (127553220): frizzled-7 [K02432]
  FZD1 (127564195): frizzled-1 [K02432]
  TCF7 (127549825): transcription factor 7 isoform X1 [K02620]
  FZD10 (127545372): frizzled-10 [K02842]
  FZD9 (127558673): frizzled-9 [K02842]
  GSK3B (127554112): glycogen synthase kinase-3 beta isoform X1 [K03083; EC 2.7.11.26]
  WNT1 (127537975): wingless-type MMTV integration site family, member 1 [K03209]
  FBXW11 (127550198): F-box/WD repeat-containing protein 11 isoform X1 [K03362]
  BTRC (127551491): F-box/WD repeat-containing protein 1A isoform X1 [K03362]
  PPP2R1B (127554975): serine/threonine-protein phosphatase 2A 65 kDa regulatory subunit A beta isoform isoform X1 [K03456]
  PPP2R1A (127556425): serine/threonine-protein phosphatase 2A 65 kDa regulatory subunit A alpha isoform [K03456]
  SERPINE1 (127560959): plasminogen activator inhibitor 1 [K03982]
  PARD3 (127564166): partitioning defective 3 homolog isoform X1 [K04237]
  PPP2R2C (127540860): protein phosphatase 2, regulatory subunit B, gamma isoform X1 [K04354]
  PPP2R2A (127547333): serine/threonine-protein phosphatase 2A 55 kDa regulatory subunit B alpha isoform [K04354]
  PPP2R2B (127550069): serine/threonine-protein phosphatase 2A 55 kDa regulatory subunit B beta isoform isoform X1 [K04354]
  PPP2R2D (127552220): serine/threonine-protein phosphatase 2A 55 kDa regulatory subunit B delta isoform isoform X1 [K04354]
  MYC (127544452): myc proto-oncogene protein [K04377]
  PPP2CB (127539590): serine/threonine-protein phosphatase 2A catalytic subunit beta isoform [K04382; EC 3.1.3.16]
  127539655: serine/threonine-protein phosphatase 2A catalytic subunit beta isoform-like [K04382; EC 3.1.3.16]
  PPP2CA (127549824): serine/threonine-protein phosphatase 2A catalytic subunit alpha isoform [K04382; EC 3.1.3.16]
  AXIN2 (127560560): axin-2 [K04385]
  TGFBR2 (127538005): TGF-beta receptor type-2 [K04388; EC 2.7.11.30]
  STK3 (127544323): serine/threonine-protein kinase 3 isoform X1 [K04412]
  TCF7L1 (127547432): transcription factor 7-like 1 [K04490]
  TCF7L2 (127551589): transcription factor 7-like 2 isoform X1 [K04491]
  LEF1 (127539946): lymphoid enhancer-binding factor 1 isoform X1 [K04492]
  SMAD2 (127543521): mothers against decapentaplegic homolog 2 [K04500]
  SMAD4 (127543493): mothers against decapentaplegic homolog 4 [K04501]
  CCND1 (127539835): G1/S-specific cyclin-D1 [K04503]
  BMP4 (127549714): bone morphogenetic protein 4 [K04662]
  BMP5 (127561873): bone morphogenetic protein 5 [K04663]
  GDF5 (127546944): growth differentiation factor 5 [K04664]
  AMH (127545147): anti-mullerian hormone [K04665]
  BMPR2 (127553215): bone morphogenetic protein receptor type-2 [K04671; EC 2.7.11.30]
  BMPR1A (127552032): bone morphogenetic protein receptor type-1A [K04673; EC 2.7.11.30]
  TGFBR1 (127541471): TGF-beta receptor type-1 [K04674; EC 2.7.11.30]
  127539077: mothers against decapentaplegic homolog 1-like isoform X1 [K04676]
  SMAD1 (127541988): mothers against decapentaplegic homolog 1 [K04676]
  127556942: mothers against decapentaplegic homolog 1-like [K04676]
  127556943: mothers against decapentaplegic homolog 1-like [K04676]
  127556944: mothers against decapentaplegic homolog 1-like [K04676]
  ID1 (127550462): DNA-binding protein inhibitor ID-1 [K04680]
  CDH1 (127547749): cadherin-1 [K05689]
  CTNNA2 (127547422): catenin alpha-2 isoform X1 [K05691]
  CTNNA1 (127549968): catenin alpha-1 [K05691]
  CTNNA3 (127552111): catenin alpha-3 isoform X1 [K05691]
  127540814: actin-3 isoform X1 [K05692]
  127542395: actin, cytoplasmic 1-like [K05692]
  127547611: actin, cytoskeletal 4-like [K05692]
  127551984: actin, cytoplasmic type 5 [K05692]
  ACTG1 (127560651): actin, cytoplasmic 2 [K05692]
  ACTB (127563434): actin, cytoplasmic 1 isoform X1 [K05692]
  SNAI2 (127543886): LOW QUALITY PROTEIN: zinc finger protein SNAI2 [K05706]
  PRKCI (127552867): protein kinase C iota type [K06069; EC 2.7.11.13]
  PALS1 (127549647): MAGUK p55 subfamily member 5 [K06091]
  PATJ (127563223): InaD-like protein [K06092]
  PARD6G (127544093): partitioning defective 6 homolog gamma [K06093]
  PARD6A (127547893): partitioning defective 6 homolog alpha isoform X1 [K06093]
  PARD6B (127548914): partitioning defective 6 homolog beta [K06093]
  127561495: partitioning defective 6 homolog gamma-like [K06093]
  LLGL2 (127560470): LLGL scribble cell polarity complex component 2 isoform X1 [K06094]
  PPP1CA (127541293): serine/threonine-protein phosphatase PP1 catalytic subunit [K06269; EC 3.1.3.16]
  PPP1CC (127545469): serine/threonine-protein phosphatase PP1 catalytic subunit [K06269; EC 3.1.3.16]
  PPP1CB (127548703): serine/threonine-protein phosphatase PP1 catalytic subunit [K06269; EC 3.1.3.16]
  ITGB2 (127562511): integrin beta-2 isoform X1 [K06464]
  YWHAE (127558846): 14-3-3 protein epsilon isoform X1 [K06630]
  MOB1A (127547317): MOB kinase activator 1A [K06685]
  CCN2 (127562215): CCN family member 2 [K06827]
  BIRC5 (127560698): baculoviral IAP repeat-containing protein 5 [K08731]
  LATS2 (127554755): serine/threonine-protein kinase LATS2 [K08791; EC 2.7.11.1]
  LATS1 (127562318): serine/threonine-protein kinase LATS1 [K08791; EC 2.7.11.1]
  CSNK1D (127560594): casein kinase I isoform X1 [K08959; EC 2.7.11.1]
  CSNK1E (127538264): casein kinase I isoform X1 [K08960; EC 2.7.11.1]
  TEAD4 (127539330): transcriptional enhancer factor TEF-3 isoform X1 [K09448]
  TEAD1 (127539858): transcriptional enhancer factor TEF-1 isoform X1 [K09448]
  TEAD3 (127561193): transcriptional enhancer factor TEF-5 [K09448]
  AREG (127540538): amphiregulin [K09782]
  RASSF1 (127554408): Ras association domain-containing protein 1 [K09850]
  RASSF6 (127540716): Ras association domain-containing protein 6 [K09854]
  BBC3 (127556256): bcl-2-binding component 3 isoform X1 [K10132]
  TP73 (127555959): tumor protein p73 isoform X1 [K10148]
  CCND2 (127539247): G1/S-specific cyclin-D2 [K10151]
  CCND3 (127561736): G1/S-specific cyclin-D3 isoform X1 [K10152]
  DLG4 (127560913): disks large homolog 4 isoform X1 [K11828]
  DLG2 (127555140): discs large protein 2 [K12075]
  DLG1 (127558287): disks large homolog 1 isoform X1 [K12076]
  TGFB1 (127556228): transforming growth factor beta-1 [K13375]
  TGFB2 (127562518): transforming growth factor beta-2 proprotein [K13376]
  TGFB3 (127549479): transforming growth factor beta-3 proprotein [K13377]
  BMPR1B (127541822): bone morphogenetic protein receptor type-1B [K13578; EC 2.7.11.30]
  127554917: baculoviral IAP repeat-containing protein 2-like [K16060]
  127554918: baculoviral IAP repeat-containing protein 3-like isoform X1 [K16060]
  AFP (127540268): alpha-fetoprotein [K16144]
  SCRIB (127544636): protein scribble [K16175]
  YWHAZ (127544337): 14-3-3 protein zeta/delta [K16197]
  YWHAQ (127548618): 14-3-3 protein theta [K16197]
  YWHAB (127548860): 14-3-3 protein beta/alpha [K16197]
  YWHAH (127545717): 14-3-3 protein eta isoform X1 [K16198]
  YWHAG (127558652): 14-3-3 protein gamma [K16198]
  BMP6 (127544190): bone morphogenetic protein 6 [K16620]
  BMP7 (127548949): bone morphogenetic protein 7 [K16621]
  127555459: bone morphogenetic protein 8 [K16622]
  CRB1 (127562761): protein crumbs homolog 1 isoform X1 [K16681]
  NF2 (127545656): merlin isoform X1 [K16684]
  127558742: merlin-like [K16684]
  WWC1 (127550173): protein KIBRA [K16685]
  SAV1 (127549750): scaffold protein salvador [K16686]
  YAP1 (127554919): transcriptional coactivator YAP1 [K16687]
  127542753: LOW QUALITY PROTEIN: sex-determining region Y protein-like [K16796]
  SOX2 (127552912): transcription factor SOX-2 [K16796]
  GLI2 (127554314): zinc finger protein GLI2 isoform X1 [K16798]
  AMOT (127542348): angiomotin [K16819]
  WWTR1 (127552956): WW domain-containing transcription regulator protein 1 [K16820]
  FRMD1 (127562424): FERM domain-containing protein 1 [K16821]
  FRMD6 (127549698): FERM domain-containing protein 6 [K16822]
  TP53BP2 (127559524): apoptosis-stimulating of p53 protein 2 [K16823]
  ID2 (127548605): DNA-binding protein inhibitor ID-2 [K17693]
  FGF1 (127550053): fibroblast growth factor 1 [K18496]
  PRKCZ (127555989): protein kinase C zeta type isoform X1 [K18952; EC 2.7.11.13]
  GDF6 (127544305): growth differentiation factor 6 [K20012]
  GDF7 (127547283): growth differentiation factor 7 [K20013]
  DLG3 (127543105): discs large protein 3 [K21098]
  BMP2 (127548505): bone morphogenetic protein 2 [K21283]
  SMAD3 (127551234): mothers against decapentaplegic homolog 3 isoform X1 [K23605]
  DLG5 (127551879): discs large protein 5 [K24050]
